Selenocompound metabolism - Pteropus vampyrus (large flying fox)
KEGG pathway pvp00450
Organism: Pteropus vampyrus (large flying fox) (Eukaryotes > Animals > Mammals > Chiroptera)
The steps and any description are KEGG's general ones. This genome's genes are matched to them by orthology.
Class: Metabolism > Metabolism of other amino acids

Reactions
  L-Selenocysteine => L-Alanine + Hydrogen selenide. L-Selenocysteine + Reduced acceptor <=> Hydrogen selenide + L-Alanine + Acceptor (R03599, EC 4.4.1.16). Catalysed by selenocysteine lyase: SCLY (105309163).
  Hydrogen selenide => Selenophosphoric acid. ATP + Hydrogen selenide + H2O <=> AMP + Selenophosphoric acid + Orthophosphate (R03595, EC 2.7.9.3). Catalysed by selenide, water dikinase: SEPHS1 (105291695), SEPHS2 (105304533).
  O-Phosphoseryl-tRNA(Sec) + Selenophosphoric acid => L-Selenocysteinyl-tRNA(Sec). O-Phosphoseryl-tRNA(Sec) + Selenophosphoric acid + H2O <=> L-Selenocysteinyl-tRNA(Sec) + 2 Orthophosphate (R08224, EC 2.9.1.2). Catalysed by O-phospho-L-seryl-tRNASec:L-selenocysteinyl-tRNA synthase: SEPSECS (105295571).
  Selenate => Adenylyl selenate. ATP + Selenate <=> Diphosphate + Adenylyl selenate (R04929, EC 2.7.7.4). Catalysed by 3'-phosphoadenosine 5'-phosphosulfate synthase: PAPSS1 (105293009), PAPSS2 (105293113).
  Se-Methyl-L-selenocysteine => Methaneselenol. Se-Methyl-L-selenocysteine + H2O <=> Pyruvate + Ammonia + Methaneselenol (R09366, EC 4.4.1.1, 4.4.1.13). Catalysed by kynurenine---oxoglutarate transaminase / cysteine-S-conjugate beta-lyase / glutamine---phenylpyruvate transaminase: KYAT3 (105289092), KYAT1 (105294800); cystathionine gamma-lyase: CTH (105295875).
  Se-Methyl-L-selenocysteine => Methylselenopyruvate. Se-Methyl-L-selenocysteine + 4-Methylthio-2-oxobutanoic acid <=> Methylselenopyruvate + L-Methionine (R09373, EC 2.6.1.-). Catalysed by kynurenine---oxoglutarate transaminase / cysteine-S-conjugate beta-lyase / glutamine---phenylpyruvate transaminase: KYAT3, KYAT1.
  L-Selenocystathionine => Selenohomocysteine. L-Selenocystathionine + H2O <=> Selenohomocysteine + Ammonia + Pyruvate (R04941, EC 4.4.1.13). Catalysed by kynurenine---oxoglutarate transaminase / cysteine-S-conjugate beta-lyase / glutamine---phenylpyruvate transaminase: KYAT3, KYAT1.
  Selenohomocysteine => L-Selenomethionine. Selenohomocysteine + 5-Methyltetrahydropteroyltri-L-glutamate <=> L-Selenomethionine + Tetrahydropteroyltri-L-glutamate (R09365, EC 2.1.1.13). Catalysed by 5-methyltetrahydrofolate--homocysteine methyltransferase: MTR (105302733).
  L-Selenomethionine => Methaneselenol. L-Selenomethionine + H2O <=> Methaneselenol + Ammonia + 2-Oxobutanoate (R04770, EC 4.4.1.1). Catalysed by cystathionine gamma-lyase: CTH.
  L-Selenomethionine => Selenomethionyl-tRNA(Met). ATP + L-Selenomethionine + tRNA(Met) <=> AMP + Diphosphate + Selenomethionyl-tRNA(Met) (R04773, EC 6.1.1.10). Catalysed by methionyl-tRNA synthetase: MARS2 (105298150), MARS1 (105307379).
  Selenite => Hydrogen selenide. Hydrogen selenide + 3 NADP+ + 3 H2O <=> Selenite + 3 NADPH + 5 H+ (R03596, EC 1.8.1.9). Catalysed by thioredoxin reductase (NADPH): TXNRD2 (105296843), TXNRD3 (105302827), TXNRD1 (105310817).
  L-Seryl-tRNA(Sec) => O-Phosphoseryl-tRNA(Sec). L-Seryl-tRNA(Sec) + ATP <=> O-Phosphoseryl-tRNA(Sec) + ADP (R08223, EC 2.7.1.164). Catalysed by O-phosphoseryl-tRNA(Sec) kinase: PSTK (105295677).
  Methylselenic acid => Methaneselenol. 2 NADPH + 2 H+ + Methylselenic acid <=> 2 NADP+ + 2 H2O + Methaneselenol (R09372, EC 1.8.1.9). Catalysed by thioredoxin reductase (NADPH): TXNRD2, TXNRD3, TXNRD1.
